A KEGG organism pathway
Organism: Blastococcus saxobsidens (Prokaryotes > Bacteria > Actinomycetota > Blastococcus)
Derived from the reference map by orthology, which does not show that the pathway is active here.

Genes:
amiC (BLASA_5066): N-acetylmuramoyl-L-alanine amidase [K01448; EC 3.5.1.28]
BLASA_0974: Peptidase S1 and S6 chymotrypsin/Hap [K04771; EC 3.4.21.107]
ppiB (BLASA_0029): Peptidyl-prolyl cis-trans isomerase B [K03767; EC 5.2.1.8]

The pathway described above: Cationic antimicrobial peptide (CAMP) resistance - Blastococcus saxobsidens
KEGG pathway bsd01503
Class: Human Diseases > Drug resistance: antimicrobial

Cationic antimicrobial peptides (CAMPs) play an important role in host defense against microbial infection and are key components of the innate immune response. These are found among all classes of life ranging from prokaryotes to humans. In addition to the natural peptides, thousands of synthetic variants have been produced. CAMPs weaken the integrity of the bacterial inner and outer membranes and subsequently kill bacterial cells. On the other hand, bacteria have developed a number of mechanisms against CAMPs. These resistance mechanisms include decreased affinity to CAMPs by substitution of anionic cell surface constituents with cationic molecules; biosynthesis and crosslinking of cell envelope components; external trapping mechanisms that bind or neutralize the CAMPs by direct secretion of proteins, or the release of CAMPs binding molecules from the host cell surface; membrane efflux pumps; and production of peptidases.
